Phosphatidylglycerol biosynthesis in Trichophyton violaceum

Class: Phospholipid metabolism. Proteins placed by automatic annotation (unreviewed entries).

Sub-pathway: phosphatidylglycerol from CDP-diacylglycerol
Step 1 of 2: CDP-diacylglycerol--glycerol-3-phosphate 1-phosphatidyltransferase (EC 2.7.8.5). Genes: A7D00_6625 (A0A178FBV6)
  a CDP-1,2-diacyl-sn-glycerol + sn-glycerol 3-phosphate = a 1,2-diacyl-sn-glycero-3-phospho-(1'-sn-glycero-3'-phosphate) + CMP + H(+) [RHEA:12593]
